Organism: Vaccinium macrocarpon
Source: MapMan bin assignment (PLAZA 5.0)

Telomerase ribonucleoprotein complex (5):
vmacro09753, vmacro09754, vmacro13663, vmacro19482, vmacro19894

Integrity maintenance complex (3):
vmacro08103, vmacro14749, vmacro21568

Telomeric dsDNA-binding protein (10):
vmacro09463, vmacro09089, vmacro10619, vmacro07183, vmacro14544, vmacro22503, vmacro10223, vmacro14416, vmacro03059, vmacro17055

MapMan bin: Cell cycle organisation > DNA replication > telomere replication
Identifier: 13.2.5
Parent bin: Cell cycle organisation > DNA replication
Child terms with annotated genes: Cell cycle organisation > DNA replication > telomere replication > telomerase ribonucleoprotein complex (5); Cell cycle organisation > DNA replication > telomere replication > telomere integrity maintenance complex (3); Cell cycle organisation > DNA replication > telomere replication > telomeric dsDNA-binding protein (10)
